Pathway: Nicotinate and nicotinamide metabolism - Umezawaea sp. Da 62-37
KEGG pathway ume00760
Organism: Umezawaea sp. Da 62-37 (Prokaryotes > Bacteria > Actinomycetota > Umezawaea)
Genes are placed on KEGG's reference pathway by orthology. The organism may not use every step.
Class: Metabolism > Metabolism of cofactors and vitamins

## NAD biosynthesis, aspartate => quinolinate => NAD (module M00115, complete in this genome)
1. L-Aspartate => Iminoaspartate. L-Aspartate + Oxygen <=> Iminoaspartate + Hydrogen peroxide (R00481, EC 1.4.3.16). Catalysed by L-aspartate oxidase: RM788_15700.
2. Iminoaspartate => Quinolinate. Quinolinate + 2 H2O + Orthophosphate <=> Iminoaspartate + Glycerone phosphate (R04292, EC 2.5.1.72). Catalysed by quinolinate synthase: nadA (RM788_15705).
3. Quinolinate => Nicotinate D-ribonucleotide. Nicotinate D-ribonucleotide + Diphosphate + CO2 <=> Quinolinate + 5-Phospho-alpha-D-ribose 1-diphosphate (R03348, EC 2.4.2.19). Catalysed by nicotinate-nucleotide pyrophosphorylase (carboxylating): nadC (RM788_15695).
4. Nicotinate D-ribonucleotide <=> Deamino-NAD+. ATP + Nicotinate D-ribonucleotide <=> Diphosphate + Deamino-NAD+ (R03005, EC 2.7.7.1, 2.7.7.18). Catalysed by nicotinate-nucleotide adenylyltransferase: nadD (RM788_34735); HTH-type transcriptional regulator, transcriptional repressor of NAD biosynthesis genes: RM788_13510.
5. Deamino-NAD+ => NAD+. ATP + Deamino-NAD+ + L-Glutamine + H2O <=> AMP + Diphosphate + NAD+ + L-Glutamate (R00257, EC 6.3.5.1). Catalysed by NAD+ synthase (glutamine-hydrolysing): RM788_30630.

## Further reactions
* Nicotinate => 6-Hydroxynicotinate. Nicotinate + H2O + 2 Ferricytochrome <=> 6-Hydroxynicotinate + 2 Ferrocytochrome + 2 H+ (R09473, EC 1.17.2.1). Catalysed by nicotinate dehydrogenase subunit A: RM788_06490; nicotinate dehydrogenase subunit B: RM788_06485.
* Maleic acid <=> Fumarate (R01087, EC 5.2.1.1). Catalysed by maleate isomerase: RM788_50230, RM788_51340.
* Succinate semialdehyde => Succinate. Succinate semialdehyde + NAD+ + H2O <=> Succinate + NADH + H+ (R00713, EC 1.2.1.16). Catalysed by succinate-semialdehyde dehydrogenase / glutarate-semialdehyde dehydrogenase: RM788_01765, RM788_47245.
* Succinate semialdehyde => Succinate. Succinate semialdehyde + NADP+ + H2O <=> Succinate + NADPH + H+ (R00714, EC 1.2.1.16, 1.2.1.79). Catalysed by succinate-semialdehyde dehydrogenase / glutarate-semialdehyde dehydrogenase: RM788_01765, RM788_47245.
* Nicotinate D-ribonucleotide <=> Nicotinate. Nicotinate D-ribonucleotide + Diphosphate + ADP + Orthophosphate <=> Nicotinate + 5-Phospho-alpha-D-ribose 1-diphosphate + ATP + H2O + H+ (R01724, EC 6.3.4.21). Catalysed by nicotinate phosphoribosyltransferase: RM788_31625.
* Nicotinate D-ribonucleotide => Nicotinate D-ribonucleoside. Nicotinate D-ribonucleotide + H2O <=> Nicotinate D-ribonucleoside + Orthophosphate (R03346, EC 3.1.3.5). Catalysed by 5'-nucleotidase: RM788_26090; 5'-nucleotidase: RM788_27800.
* Nicotinate D-ribonucleoside <=> Nicotinate. Nicotinate D-ribonucleoside + Orthophosphate <=> Nicotinate + alpha-D-Ribose 1-phosphate + H+ (R02295, EC 2.4.2.1). Catalysed by purine-nucleoside phosphorylase: RM788_21085.
* Deamino-NAD+ => Nicotinate D-ribonucleotide. Deamino-NAD+ + H2O <=> AMP + Nicotinate D-ribonucleotide (R03004, EC 3.6.1.22). Catalysed by NAD+ diphosphatase: nudC (RM788_30405).
* Nicotinamide => Nicotinate. Nicotinamide + H2O <=> Nicotinate + Ammonia (R01268, EC 3.5.1.19). Catalysed by nicotinamidase/pyrazinamidase: RM788_31620.
* NAD+ => Nicotinamide D-ribonucleotide. NAD+ + H2O <=> AMP + Nicotinamide D-ribonucleotide (R00103, EC 3.6.1.22). Catalysed by NAD+ diphosphatase: nudC.
* Nicotinamide D-ribonucleotide <=> NAD+. ATP + Nicotinamide D-ribonucleotide <=> Diphosphate + NAD+ (R00137, EC 2.7.7.1, 2.7.7.18). Catalysed by nicotinate-nucleotide adenylyltransferase: nadD; HTH-type transcriptional regulator, transcriptional repressor of NAD biosynthesis genes: RM788_13510.
* NAD+ => NADP+. ATP + NAD+ <=> ADP + NADP+ (R00104, EC 2.7.1.23). Catalysed by NAD+ kinase: RM788_14265, RM788_40720.
* NAD+ <=> NADP+. NADPH + NAD+ <=> NADP+ + NADH (R00112, EC 1.6.1.1). Catalysed by NAD(P) transhydrogenase: sthA (RM788_38820).
* NAD+ <=> NADP+. NADPH + NAD+ + H+ <=> NADP+ + NADH + H+ (R13176, EC 7.1.1.1). Catalysed by proton-translocating NAD(P)+ transhydrogenase subunit alpha: RM788_35310, RM788_35315; proton-translocating NAD(P)+ transhydrogenase subunit beta: RM788_35320.
* Nicotinamide D-ribonucleotide => Nicotinate D-ribonucleotide. Nicotinamide D-ribonucleotide + H2O <=> Nicotinate D-ribonucleotide + Ammonia (R02322, EC 3.5.1.42). Catalysed by nicotinamide-nucleotide amidase: RM788_16045.
* Nicotinamide D-ribonucleotide => Nicotinamide-beta-riboside. Nicotinamide D-ribonucleotide + H2O <=> Nicotinamide-beta-riboside + Orthophosphate (R02323, EC 3.1.3.5). Catalysed by 5'-nucleotidase: RM788_26090; 5'-nucleotidase: RM788_27800.
* Nicotinamide-beta-riboside <=> Nicotinamide. Nicotinamide-beta-riboside + Orthophosphate <=> Nicotinamide + alpha-D-Ribose 1-phosphate (R02294, EC 2.4.2.1). Catalysed by purine-nucleoside phosphorylase: RM788_21085.
* Nicotinamide-beta-riboside => Nicotinamide D-ribonucleotide. ATP + Nicotinamide-beta-riboside <=> ADP + Nicotinamide D-ribonucleotide (R02324, EC 2.7.1.22). Catalysed by HTH-type transcriptional regulator, transcriptional repressor of NAD biosynthesis genes: RM788_13510.

## Modules complete in this genome
* NAD biosynthesis, aspartate => quinolinate => NAD (M00115)
